Cell division > meiotic recombination > meiotic double strand break initiation > meiotic topoisomerase-VI complex > component b/MTOP6b
Oryza sativa Japonica Group, MapMan bin assignment (MapMan store resource 541)

Identifier: 13.3.2.1.2
Parent bin: Cell division > meiotic recombination > meiotic double strand break initiation > meiotic topoisomerase-VI complex

Genes assigned to this bin (1):
- LOC4342019 (type 2 DNA topoisomerase 6 subunit B-like)
